Chorismate biosynthesis in Flavihumibacter solisilvae

Class: Metabolic intermediate biosynthesis. Proteins placed by automatic annotation (unreviewed entries).

Sub-pathway: chorismate from D-erythrose 4-phosphate and phosphoenolpyruvate
Step 3 of 7: 3-dehydroquinate dehydratase (EC 4.2.1.10). Genes: aroQ (OI18_16495, A0A0C1L074)
  3-dehydroquinate = 3-dehydroshikimate + H2O [RHEA:21096]
Step 5 of 7: shikimate kinase (EC 2.7.1.71). Genes: aroK (OI18_18625, A0A0C1IGE7)
  shikimate + ATP = 3-phosphoshikimate + ADP + H(+) [RHEA:13121]
Step 6 of 7: 3-phosphoshikimate 1-carboxyvinyltransferase (EC 2.5.1.19). Genes: aroA (OI18_14285, A0A0C1L2B8)
  3-phosphoshikimate + phosphoenolpyruvate = 5-O-(1-carboxyvinyl)-3-phosphoshikimate + phosphate [RHEA:21256]
Step 7 of 7: chorismate synthase (EC 4.2.3.5). Genes: aroC (OI18_14290, A0A0C1LFM1)
  5-O-(1-carboxyvinyl)-3-phosphoshikimate = chorismate + phosphate [RHEA:21020]
